XMP biosynthesis via de novo pathway in Erwinia typographi

Class: Purine metabolism. Proteins placed by automatic annotation (unreviewed entries).

Sub-pathway: XMP from IMP
Step 1 of 1: IMP dehydrogenase (EC 1.1.1.205). Genes: guaB (NG99_13950, A0A0A3Z4E8)
  IMP + NAD(+) + H2O = XMP + NADH + H(+) [RHEA:11708]
